Purine nucleoside salvage in Copsychus sechellarum

Class: Purine metabolism. Proteins placed by automatic annotation (unreviewed entries).

Member: purine-nucleoside phosphorylase (EC 2.4.2.1). Genes: Pnp_1 (COPSEC_R15669, A0A851W279)
  guanosine + phosphate = alpha-D-ribose 1-phosphate + guanine [RHEA:13233]
  inosine + phosphate = alpha-D-ribose 1-phosphate + hypoxanthine [RHEA:27646]
  2'-deoxyinosine + phosphate = 2-deoxy-alpha-D-ribose 1-phosphate + hypoxanthine [RHEA:27750]
  2'-deoxyguanosine + phosphate = 2-deoxy-alpha-D-ribose 1-phosphate + guanine [RHEA:27738]
Member: purine-nucleoside phosphorylase (EC 2.4.2.1). Genes: Pnp_0 (COPSEC_R11287, A0A851VDX5)
  inosine + phosphate = alpha-D-ribose 1-phosphate + hypoxanthine [RHEA:27646]
  guanosine + phosphate = alpha-D-ribose 1-phosphate + guanine [RHEA:13233]
  2'-deoxyguanosine + phosphate = 2-deoxy-alpha-D-ribose 1-phosphate + guanine [RHEA:27738]
  2'-deoxyinosine + phosphate = 2-deoxy-alpha-D-ribose 1-phosphate + hypoxanthine [RHEA:27750]
